Organism: Caenorhabditis elegans

Inferred computationally, by protein orthology, from the curated human pathway; names of forms and residue numbers follow that pathway's proteins.

Steps:

Step 1. CK2 binds FACT
Inputs: Casein kinase II + FACT complex
Outputs: CK2:FACT
Takes place in: nucleoplasm
Where:
  Casein kinase II = complex of 2 kin-10, CSN2KA dimer
  CSN2KA dimer = any of CSNK2A1 dimer, CSNK2A1:CSNK2A2, CSNK2A2 dimer
  CSNK2A1 dimer = complex of 2 CSNK2A1 (kin-3)
  CSNK2A1:CSNK2A2 = complex of CSNK2A1 (kin-3), CSNK2A2 (kin-3)
  CSNK2A2 dimer = complex of 2 CSNK2A2 (kin-3)
  FACT complex = complex of spt-16, hmg-4
  CK2:FACT = complex of Casein kinase II, FACT complex
PMID: 12393879, 11239457

Members (4): hmg-4, kin-10, kin-3, spt-16

Name of the pathway: Regulation of TP53 Activity through Phosphorylation
Reactome R-CEL-6804756; GO: regulation of signal transduction by p53 class mediator (GO:1901796)

Parent pathway: Regulation of TP53 Activity

PMID: 15053879, 19965871, 15866171, 17349958, 12393879, 14702041, 17591690, 12914926, 11447225, 12064478, 10884347, 10673501, 10673500, 22611192, 9843217, 11740489, 11551930, 10570149, 12851404, 9925639, 10710310, 10435622, 11546806, 11239457, 20959462, 9733514, 9733515, 18490454, 21317932, 11780126